# Lipid metabolism > sphingolipid biosynthesis > glycosylinositol phosphorylceramide (GIPC) biosynthesis > GIPC mannosyltransferase (GMT1)

Organism: Micromonas commoda
Source: MapMan bin assignment (PLAZA 5.0)

Genes assigned to this bin (1):
- MCO16G537

Identifier: 5.4.14.3
Parent bin: Lipid metabolism > sphingolipid biosynthesis > glycosylinositol phosphorylceramide (GIPC) biosynthesis
